Lipid metabolism > phytosterol biosynthesis > plant sterol pathway
Aegilops tauschii, MapMan bin assignment (PLAZA 5.0)

Identifier: 5.5.1
Parent bin: Lipid metabolism > phytosterol biosynthesis
Child terms with annotated genes: Lipid metabolism > phytosterol biosynthesis > plant sterol pathway > sterol C-24 methyltransferase (4); Lipid metabolism > phytosterol biosynthesis > plant sterol pathway > obtusifoliol 14-alpha demethylase (19); Lipid metabolism > phytosterol biosynthesis > plant sterol pathway > sterol delta14 reductase (1); Lipid metabolism > phytosterol biosynthesis > plant sterol pathway > sterol delta8-delta7 isomerase (3); Lipid metabolism > phytosterol biosynthesis > plant sterol pathway > delta7-sterol C-5 desaturase (1); Lipid metabolism > phytosterol biosynthesis > plant sterol pathway > sterol delta7 reductase (1); Lipid metabolism > phytosterol biosynthesis > plant sterol pathway > sterol delta24 reductase (1); Lipid metabolism > phytosterol biosynthesis > plant sterol pathway > cyclopropylsterol isomerase (CPI) (3); Lipid metabolism > phytosterol biosynthesis > plant sterol pathway > sterol C-22 desaturase (2)

Lipid metabolism > phytosterol biosynthesis > plant sterol pathway > sterol C-24 methyltransferase (4):
- AET5Gv21061800
- AET4Gv20797800
- AET1Gv20523100
- AET4Gv20780900

Lipid metabolism > phytosterol biosynthesis > plant sterol pathway > obtusifoliol 14-alpha demethylase (19):
AET5Gv20012800, AET5Gv20012700, AET5Gv20012900, AET2Gv20425500, AET5Gv20019600, AET4Gv20830400, AET5Gv20019300, AET2Gv20058600, AET4Gv20887200, AET5Gv20019400, AET1Gv20075400, AET7Gv20013500, AET3Gv20198400, AET2Gv20057900, AET2Gv20136900, AET2Gv20018700, AET1Gv20630000, AET3Gv20042900, AET4Gv20258800

Lipid metabolism > phytosterol biosynthesis > plant sterol pathway > sterol delta14 reductase (1):
- AET1Gv20988500

Lipid metabolism > phytosterol biosynthesis > plant sterol pathway > sterol delta8-delta7 isomerase (3):
- AET5Gv20019900
- AET5Gv20020000
- AET3Gv20173900

Lipid metabolism > phytosterol biosynthesis > plant sterol pathway > delta7-sterol C-5 desaturase (1):
AET3Gv20082500

Lipid metabolism > phytosterol biosynthesis > plant sterol pathway > sterol delta7 reductase (1):
- AET3Gv21118800

Lipid metabolism > phytosterol biosynthesis > plant sterol pathway > sterol delta24 reductase (1):
AET7Gv21346000

Lipid metabolism > phytosterol biosynthesis > plant sterol pathway > cyclopropylsterol isomerase (CPI) (3):
AET4Gv20154300, AET5Gv21121700, AET6Gv20861700

Lipid metabolism > phytosterol biosynthesis > plant sterol pathway > sterol C-22 desaturase (2):
- AET3Gv20318700
- AET4Gv20887300
